alpha-linolenic (omega3) and linoleic (omega6) acid metabolism

Organism: Gallus gallus
Source: Reactome R-GGA-2046104; GO: unsaturated fatty acid metabolic process (GO:0033559)

Inferred computationally, by protein orthology, from the curated human pathway; names of forms and residue numbers follow that pathway's proteins.

Part of: Fatty acid metabolism
Child pathways:
- alpha-linolenic acid (ALA) metabolism
- Linoleic acid (LA) metabolism

References, PMID: 10903473, 16828546, 12324224

Participating genes (sub-pathways included) (12): ACAA1, ACOT8, ACOX1, ACSL1, ELOVL1, ELOVL2, ELOVL3, ELOVL5, FADS1, FADS2, HSD17B4, SCP2